Organism: Chenopodium quinoa
Source: MapMan bin assignment (PLAZA 5.0)

Cysteine-type peptidase activities (75):
AUR62031184, LOC110736543, AUR62022040, AUR62031186, AUR62022079, LOC110730333, LOC110704605, AUR62038070, LOC110694064, LOC110687867, LOC110705143, AUR62040903, AUR62038240, LOC110707153, AUR62031582, LOC110740064, LOC110695642, LOC110681983, AUR62030937, AUR62043042, AUR62031209, LOC110723301, AUR62042952, LOC110682345, AUR62038069,
LOC110682962, LOC110694183, LOC110705488, LOC110711249, AUR62035166, LOC110721068, AUR62011077, LOC110721737, LOC110705498, AUR62010432, LOC110684537, AUR62043463, AUR62010266, AUR62019163, AUR62031854, LOC110708210, LOC110732383, LOC110687865, AUR62031416, AUR62010184, LOC110728116, LOC110695649, LOC110732733, LOC110708890, AUR62043330,
LOC110729596, AUR62022081, LOC110738838, AUR62027679, AUR62012458, LOC110698496, LOC110682534, AUR62025251, LOC110715792, LOC110724732, AUR62038195, LOC110705491, AUR62031188, AUR62031185, LOC110681633, LOC110728401, LOC110692368, LOC110705053, LOC110712441, LOC110686385, LOC110701215, LOC110731850, LOC110684536, AUR62031193, AUR62033459

Serine-type peptidase activities (238):
AUR62001419, AUR62001458, AUR62001461, AUR62001774, AUR62002474, AUR62002478, AUR62002479, AUR62004142, AUR62004277, AUR62005185, AUR62005204, AUR62008079, AUR62008262, AUR62008968, AUR62009422, AUR62010056, AUR62010522, AUR62010525, AUR62010638, AUR62010685, AUR62010686, AUR62010981, AUR62011204, AUR62012755, AUR62013399,
AUR62013703, AUR62013881, AUR62014269, AUR62014943, AUR62015965, AUR62016016, AUR62016050, AUR62016076, AUR62016099, AUR62016248, AUR62016354, AUR62017197, AUR62018370, AUR62018371, AUR62019403, AUR62020052, AUR62020065, AUR62020184, AUR62021256, AUR62021344, AUR62021490, AUR62021773, AUR62023016, AUR62023100, AUR62023190,
AUR62023207, AUR62023253, AUR62023715, AUR62025255, AUR62026782, AUR62026784, AUR62027320, AUR62028495, AUR62028852, AUR62028929, AUR62029380, AUR62030107, AUR62030108, AUR62030291, AUR62030862, AUR62031021, AUR62031022, AUR62031023, AUR62031024, AUR62032156, AUR62032975, AUR62032978, AUR62033379, AUR62033718, AUR62033826,
AUR62034256, AUR62034399, AUR62034768, AUR62034772, AUR62035047, AUR62035268, AUR62035372, AUR62035756, AUR62036295, AUR62036912, AUR62037599, AUR62037928, AUR62038052, AUR62038053, AUR62038054, AUR62038089, AUR62038178, AUR62038180, AUR62038204, AUR62038278, AUR62038550, AUR62038672, AUR62038989, AUR62041306, AUR62043150,
AUR62043492, LOC110681827, LOC110682389, LOC110682780, LOC110682878, LOC110683742, LOC110683744, LOC110684000, LOC110684003, LOC110684004, LOC110684049, LOC110684400, LOC110684401, LOC110684439, LOC110684732, LOC110684864, LOC110685377, LOC110685887, LOC110686170, LOC110688175, LOC110688427, LOC110688574, LOC110689702, LOC110690249, LOC110690652,
LOC110692173, LOC110692301, LOC110692643, LOC110693567, LOC110693646, LOC110694414, LOC110694640, LOC110695544, LOC110696231, LOC110696235, LOC110696500, LOC110696513, LOC110696927, LOC110697817, LOC110698487, LOC110698970, LOC110699691, LOC110700438, LOC110700439, LOC110700499, LOC110700641, LOC110701029, LOC110701082, LOC110701172, LOC110701180,
LOC110702086, LOC110702087, LOC110702492, LOC110702576, LOC110702581, LOC110703614, LOC110703636, LOC110705063, LOC110705539, LOC110705623, LOC110705813, LOC110706304, LOC110706307, LOC110706413, LOC110706847, LOC110706895, LOC110706939, LOC110708214, LOC110709165, LOC110709947, LOC110710334, LOC110710352, LOC110710373, LOC110710568, LOC110710670,
LOC110711713, LOC110711796, LOC110712689, LOC110714185, LOC110714470, LOC110715705, LOC110715706, LOC110716267, LOC110717823, LOC110719815, LOC110720327, LOC110721645, LOC110721694, LOC110721899, LOC110721900, LOC110722211, LOC110722493, LOC110723302, LOC110724406, LOC110724838, LOC110725051, LOC110725563, LOC110725794, LOC110725795, LOC110726310,
LOC110726406, LOC110727540, LOC110728023, LOC110728393, LOC110728539, LOC110728634, LOC110728832, LOC110729495, LOC110729648, LOC110729757, LOC110729991, LOC110730254, LOC110730296, LOC110730299, LOC110730403, LOC110730645, LOC110730912, LOC110731146, LOC110732414, LOC110732418, LOC110732456, LOC110732678, LOC110733042, LOC110734295, LOC110735109,
LOC110735195, LOC110735197, LOC110736358, LOC110736409, LOC110736492, LOC110736501, LOC110736856, LOC110736872, LOC110738794, LOC110739366, LOC110739841, LOC110739990, LOC110740319

Aspartic-type peptidase activities (118):
- LOC110699487 (aspartic proteinase-like protein 2)
- LOC110721580 (aspartic proteinase nepenthesin-1-like)
- AUR62030105
- AUR62038203
- LOC110701332 (aspartic proteinase nepenthesin-1-like)
- AUR62030106
- AUR62005346
- LOC110708296 (probable aspartic protease At2g35615)
- LOC110699419 (aspartic proteinase CDR1-like)
- LOC110714713 (probable aspartic protease At2g35615)
- AUR62040752
- AUR62021514
- LOC110682176 (aspartic proteinase-like protein 1)
- AUR62010727
- AUR62019035
- LOC110694120 (aspartic proteinase CDR1-like)
- AUR62023074
- LOC110701245 (aspartic proteinase-like)
- AUR62038209
- AUR62009754
- LOC110701962 (aspartyl protease family protein 2-like)
- LOC110684688 (aspartyl protease UND-like)
- AUR62005344
- LOC110710924 (aspartic proteinase A1-like)
- AUR62030104
- AUR62023452
- LOC110734052 (aspartic proteinase A1-like)
- AUR62000913
- AUR62003698
- LOC110736668 (aspartic proteinase nepenthesin-1-like)
- AUR62012250
- LOC110690287 (aspartic proteinase CDR1-like)
- LOC110687021 (aspartic proteinase CDR1-like)
- AUR62018008
- AUR62035265
- LOC110736571 (aspartic proteinase-like)
- AUR62000477
- AUR62034068
- LOC110732778 (probable aspartyl protease At4g16563)
- AUR62001655
- AUR62030103
- AUR62036796
- AUR62036189
- AUR62027889
- LOC110717692 (aspartic proteinase-like)
- AUR62038210
- LOC110701080 (aspartic proteinase-like protein 2)
- LOC110699652 (aspartic proteinase-like protein 2)
- LOC110701243 (aspartic proteinase-like)
- LOC110700067 (aspartic proteinase-like protein 2)
- LOC110701310 (aspartic proteinase Asp1-like)
- AUR62004201
- AUR62012120
- LOC110731025 (probable aspartyl protease At4g16563)
- AUR62026689
- LOC110731311 (aspartic proteinase A2-like)
- LOC110691273 (aspartyl protease family protein 2-like)
- LOC110734681 (aspartic proteinase-like protein 2)
- AUR62013904
- AUR62004501
- LOC110694528 (aspartic proteinase CDR1-like)
- LOC110694117 (aspartic proteinase CDR1-like)
- AUR62013998
- AUR62009392
- AUR62040607
- LOC110694115 (aspartic proteinase CDR1-like)
- LOC110727458 (basic 7S globulin-like)
- LOC110717428 (aspartic proteinase-like protein 1)
- LOC110731825 (aspartic proteinase-like protein 2)
- AUR62003700
- AUR62030099
- AUR62005058
- LOC110736411 (aspartic proteinase-like protein 2)
- AUR62017744
- AUR62026853
- LOC110694116 (probable aspartic protease At2g35615)
- AUR62038206
- AUR62042787
- AUR62037685
- AUR62043482
- AUR62014001
- AUR62044147
- AUR62007947
- LOC110694529 (aspartic proteinase CDR1-like)
- AUR62005348
- AUR62024766
- AUR62030101
- LOC110706689 (aspartyl protease AED3-like)
- AUR62021515
- LOC110734936 (aspartic proteinase nepenthesin-1-like)
- AUR62015131
- LOC110684478 (aspartyl protease UND-like)
- LOC110720460 (aspartic proteinase nepenthesin-1-like)
- AUR62032910
- LOC110700344 (basic 7S globulin-like)
- AUR62010724
- LOC110730256 (probable aspartyl protease At4g16563)
- AUR62039911
- AUR62018006
- LOC110718382 (aspartyl protease AED3-like)
- LOC110708282 (aspartic proteinase CDR1-like)
- AUR62038268
- AUR62005347
- AUR62033002
- LOC110736640 (aspartic proteinase Asp1-like)
- AUR62019686
- AUR62043016
- AUR62040716
- AUR62023029
- AUR62020123
- AUR62013647
- AUR62019049
- LOC110738610 (aspartic proteinase-like)
- AUR62012737
- AUR62011002
- LOC110722486 (basic 7S globulin 2-like)
- LOC110682375 (aspartic proteinase nepenthesin-1-like)
- AUR62040189

Threonine-type peptidase activities (4):
- LOC110692315 (gamma-glutamyltranspeptidase 3-like)
- AUR62021356
- AUR62018867
- AUR62041374

Metallopeptidase activities (91):
- AUR62001945
- AUR62002514
- AUR62002957
- AUR62003511
- AUR62003860
- AUR62004729
- AUR62007762
- AUR62010702
- AUR62016080
- AUR62016181
- AUR62017822
- AUR62019067
- AUR62019344
- AUR62019953
- AUR62020098
- AUR62021289
- AUR62021351
- AUR62022294
- AUR62024043
- AUR62024444
- AUR62025913
- AUR62026552
- AUR62026635
- AUR62028491
- AUR62028493
- AUR62028501
- AUR62028502
- AUR62029642
- AUR62037115
- AUR62037524
- AUR62037671
- AUR62037736
- AUR62037737
- AUR62039430
- AUR62039431
- AUR62040431
- LOC110683695 (leukotriene A-4 hydrolase homolog)
- LOC110684028 (ATP-dependent zinc metalloprotease FTSH 10, mitochondrial-like)
- LOC110684222 (nardilysin-like)
- LOC110684645 (nardilysin-like)
- LOC110685462 (endoplasmic reticulum metallopeptidase 1-like)
- LOC110686392 (uncharacterized LOC110686392)
- LOC110688299 (ATP-dependent zinc metalloprotease FTSH 7, chloroplastic-like)
- LOC110688390 (ATP-dependent zinc metalloprotease FTSH 10, mitochondrial-like)
- LOC110688706 (prohibitin-3, mitochondrial-like)
- LOC110691263 (methionine aminopeptidase 1B, chloroplastic-like)
- LOC110692310 (zinc protease PQQL-like)
- LOC110692985 (probable mitochondrial intermediate peptidase, mitochondrial)
- LOC110699034 (metallocarboxypeptidase A-like protein MCYG_01475)
- LOC110699049 (ATP-dependent zinc metalloprotease FTSH, chloroplastic-like)
- LOC110699563 (IAA-amino acid hydrolase ILR1-like 4)
- LOC110702409 (puromycin-sensitive aminopeptidase-like)
- LOC110702659 (prohibitin-3, mitochondrial-like)
- LOC110704163 (carboxypeptidase SOL1-like)
- LOC110705402 (aminopeptidase M1-like)
- LOC110705430 (ATP-dependent zinc metalloprotease FTSH 4, mitochondrial-like)
- LOC110706081 (leukotriene A-4 hydrolase homolog)
- LOC110706415 (probable cytosolic oligopeptidase A)
- LOC110707281 (insulin-degrading enzyme-like 1, peroxisomal)
- LOC110710335 (probable thimet oligopeptidase)
- LOC110710856 (endoplasmic reticulum metallopeptidase 1-like)
- LOC110711083 (ATP-dependent zinc metalloprotease FTSH, chloroplastic)
- LOC110711242 (uncharacterized LOC110711242)
- LOC110712359 (endoplasmic reticulum metallopeptidase 1-like)
- LOC110712431 (probable thimet oligopeptidase)
- LOC110712884 (zinc protease PQQL-like)
- LOC110713254 (endoplasmic reticulum metallopeptidase 1-like)
- LOC110713504 (probable cytosolic oligopeptidase A)
- LOC110713771 (metalloendoproteinase 3-MMP-like)
- LOC110713773 (metalloendoproteinase 2-MMP-like)
- LOC110714186 (methionine aminopeptidase 1A-like)
- LOC110714550 (metalloendoproteinase 4-MMP-like)
- LOC110714636 (CAAX prenyl protease 1 homolog)
- LOC110717048 (zinc protease PQQL-like)
- LOC110719975 (methionine aminopeptidase 1B, chloroplastic-like)
- LOC110720807 (leucine aminopeptidase 1-like)
- LOC110720808 (leucine aminopeptidase 1-like)
- LOC110721479 (methionine aminopeptidase 1A-like)
- LOC110721502 (metalloendoproteinase 4-MMP-like)
- LOC110723257 (probable aspartyl aminopeptidase)
- LOC110724611 (IAA-amino acid hydrolase ILR1-like 6)
- LOC110728376 (ATP-dependent zinc metalloprotease FTSH 4, mitochondrial-like)
- LOC110728402 (aminopeptidase M1-like)
- LOC110729143 (ATP-dependent zinc metalloprotease FTSH 11, chloroplastic/mitochondrial-like)
- LOC110730031 (IAA-amino acid hydrolase ILR1-like)
- LOC110730058 (IAA-amino acid hydrolase ILR1-like 3)
- LOC110731574 (CAAX prenyl protease 1 homolog)
- LOC110732339 (metalloendoproteinase 1-MMP-like)
- LOC110737976 (IAA-amino acid hydrolase ILR1-like 5)
- LOC110738630 (methionine aminopeptidase 2B-like)
- LOC110740076 (IAA-amino acid hydrolase ILR1-like 5)

Protease inhibitor activities (89):
AUR62000237, AUR62000561, AUR62005781, AUR62006281, AUR62006913, AUR62006914, AUR62010425, AUR62011909, AUR62011910, AUR62011911, AUR62012807, AUR62012808, AUR62014089, AUR62015009, AUR62016488, AUR62016489, AUR62016796, AUR62018538, AUR62020879, AUR62024286, AUR62028776, AUR62028777, AUR62028778, AUR62028780, AUR62028781,
AUR62028782, AUR62028783, AUR62028784, AUR62028785, AUR62029108, AUR62029111, AUR62029112, AUR62032222, AUR62032224, AUR62032225, AUR62032226, AUR62032300, AUR62037053, AUR62039970, AUR62039971, AUR62040281, AUR62043778, AUR62043779, AUR62044107, AUR62044108, AUR62044111, AUR62044114, AUR62044168, AUR62044170, AUR62044171,
AUR62044172, AUR62044484, LOC110686424, LOC110687015, LOC110687016, LOC110687018, LOC110687019, LOC110687020, LOC110689943, LOC110689946, LOC110693820, LOC110701012, LOC110701017, LOC110701528, LOC110703131, LOC110707362, LOC110707930, LOC110712432, LOC110712439, LOC110712481, LOC110712489, LOC110712515, LOC110718100, LOC110720527, LOC110721514,
LOC110721716, LOC110721717, LOC110721718, LOC110727105, LOC110727667, LOC110730763, LOC110730823, LOC110730827, LOC110731132, LOC110731134, LOC110731243, LOC110734977, LOC110734978, LOC110736339

MapMan bin: Protein homeostasis > proteolysis
Identifier: 19.4
Parent bin: Protein homeostasis
Child terms with annotated genes: Protein homeostasis > proteolysis > cysteine-type peptidase activities (75); Protein homeostasis > proteolysis > serine-type peptidase activities (238); Protein homeostasis > proteolysis > aspartic-type peptidase activities (118); Protein homeostasis > proteolysis > threonine-type peptidase activities (4); Protein homeostasis > proteolysis > metallopeptidase activities (91); Protein homeostasis > proteolysis > protease inhibitor activities (89)
